One subsystem of EMBL GEMs Bifidobacterium saguini DSM 23967, a genome-scale metabolic model of Bifidobacterium saguini DSM 23967: 10 reactions and 10 genes.
The model file names no subsystems; reactions are grouped by the subsystem or pathway that their identifiers have in BiGG, VMH, KEGG or MetaCyc, so a group may be only a fragment of its pathway.

1. Phosphoribosylpyrophosphate synthetase, EC 2.7.6.1
   ATP + Alpha-D-Ribose 5-phosphate <=> AMP + H+ + 5-Phospho-alpha-D-ribose 1-diphosphate  (cytosol)
   Genes: WP_033890397.1

2. ATP phosphoribosyltransferase, EC 2.4.2.17
   ATP + 5-Phospho-alpha-D-ribose 1-diphosphate => Diphosphate + 1-(5-Phosphoribosyl)-ATP  (cytosol)
   Genes: WP_033891134.1

3. Phosphoribosyl-ATP pyrophosphatase, EC 3.6.1.31
   H2O + 1-(5-Phosphoribosyl)-ATP => H+ + Diphosphate + 1-(5-Phosphoribosyl)-AMP  (cytosol)
   Genes: WP_033891135.1

4. Phosphoribosyl-AMP cyclohydrolase, EC 3.5.4.19
   H2O + 1-(5-Phosphoribosyl)-AMP => 1-(5-Phosphoribosyl)-5-[(5-phosphoribosylamino)methylideneamino]imidazole-4-carboxamide  (cytosol)
   Genes: WP_033891146.1

5. 1-(5-phosphoribosyl)-5-[(5-phosphoribosylamino)methylideneamino)imidazole-4-carboxamide isomerase, EC 5.3.1.16
   1-(5-Phosphoribosyl)-5-[(5-phosphoribosylamino)methylideneamino]imidazole-4-carboxamide <=> 5-[(5-phospho-1-deoxyribulos-1-ylamino)methylideneamino]-1-(5-phosphoribosyl)imidazole-4-carboxamide  (cytosol)
   Genes: WP_033890016.1

6. Imidazole-glycerol-3-phosphate synthase, EC 4.1.3.-
   L-Glutamine + 5-[(5-phospho-1-deoxyribulos-1-ylamino)methylideneamino]-1-(5-phosphoribosyl)imidazole-4-carboxamide => 5-Amino-1-(5-Phospho-D-ribosyl)imidazole-4-carboxamide + D-erythro-1-(Imidazol-4-yl)glycerol 3-phosphate + L-Glutamate + H+  (cytosol)
   Genes: WP_033891147.1

7. Imidazoleglycerol-phosphate dehydratase, EC 4.2.1.19
   D-erythro-1-(Imidazol-4-yl)glycerol 3-phosphate => H2O + 3-(Imidazol-4-yl)-2-oxopropyl phosphate  (cytosol)
   Genes: WP_033890012.1

8. Histidinol-phosphate transaminase, EC 2.6.1.9
   L-Glutamate + 3-(Imidazol-4-yl)-2-oxopropyl phosphate => 2-Oxoglutarate + L-Histidinol phosphate  (cytosol)
   Genes: WP_033890011.1 or WP_033890544.1

9. Histidinol-phosphatase, EC 3.1.3.15
   H2O + L-Histidinol phosphate => L-Histidinol + Phosphate  (cytosol)

10. Histidinol dehydrogenase, EC 1.1.1.23
   H2O + L-Histidinol + 2 NAD+ => 3 H+ + L-Histidine + 2 NADH  (cytosol)
   Genes: WP_033890010.1

Subsystem: Histidine metabolism